Organism: Trifolium pratense
Source: MapMan bin assignment (PLAZA 5.0)

Subgroup 1 (1):
TPR.G38232

Subgroup 2 (2):
TPR.G34649, TPR.G37364

Subgroup 3 (7):
TPR.G19366, TPR.G3249, TPR.G16804, TPR.G14370, TPR.G20030, TPR.G4712, TPR.G3441

MapMan bin: Multi-process regulation > phosphatidylinositol and inositol phosphate system > biosynthesis > phosphatidylinositol kinase activities > phosphatidylinositol 4-kinase activities
Identifier: 27.5.1.4.2
Parent bin: Multi-process regulation > phosphatidylinositol and inositol phosphate system > biosynthesis > phosphatidylinositol kinase activities
Child terms with annotated genes: Multi-process regulation > phosphatidylinositol and inositol phosphate system > biosynthesis > phosphatidylinositol kinase activities > phosphatidylinositol 4-kinase activities > phosphatidylinositol 4-kinase (PI4K-alpha) (1); Multi-process regulation > phosphatidylinositol and inositol phosphate system > biosynthesis > phosphatidylinositol kinase activities > phosphatidylinositol 4-kinase activities > phosphatidylinositol 4-kinase (PI4K-beta) (2); Multi-process regulation > phosphatidylinositol and inositol phosphate system > biosynthesis > phosphatidylinositol kinase activities > phosphatidylinositol 4-kinase activities > phosphatidylinositol 4-kinase (PI4K-gamma) (7)
